Organism: Methylobacillus flagellatus KT, genome GCF_000013705.1 (Betaproteobacteria); 6 of 11 orthologous groups of one pathway present.

- ThiC, 4-amino-2-methyl-5-hydroxymethylpyrimidine (HMP) synthase ThiC (COG0422; EC 4.1.99.17): MFLA_RS12905 (WP_195742211.1, 621 aa)
  5-amino-1-(5-phospho-beta-D-ribosyl)imidazole + S-adenosyl-L-methionine = 4-amino-2-methyl-5-(phosphooxymethyl)pyrimidine + CO + 5'-deoxyadenosine + formate + L-methionine + 3 H(+)
- ThiD, Hydroxymethylpyrimidine/phosphomethylpyrimidine kinase (COG0351; EC 2.7.1.49;EC 2.7.4.7): MFLA_RS04380 (WP_011479218.1, 288 aa), MFLA_RS13565 (WP_195742219.1, 278 aa)
  4-amino-5-hydroxymethyl-2-methylpyrimidine + ATP = 4-amino-2-methyl-5-(phosphooxymethyl)pyrimidine + ADP + H(+); 4-amino-2-methyl-5-(phosphooxymethyl)pyrimidine + ATP = 4-amino-2-methyl-5-(diphosphooxymethyl)pyrimidine + ADP
- ThiS, Sulfur carrier protein ThiS (COG2104): MFLA_RS13435 (WP_011480854.1, 68 aa)
- ThiE, Thiamine monophosphate synthase (COG0352; EC 2.5.1.3): MFLA_RS11395 (WP_011480451.1, 310 aa), MFLA_RS13570 (WP_011480879.1, 209 aa)
  (1) 2-[(2R,5Z)-2-carboxy-4-methylthiazol-5(2H)-ylidene]ethyl phosphate + 4-amino-2-methyl-5-(diphosphooxymethyl)pyrimidine + 2 H(+) = thiamine phosphate + CO2 + diphosphate. (2) 2-(2-carboxy-4-methylthiazol-5-yl)ethyl phosphate + 4-amino-2-methyl-5-(diphosphooxymethyl)pyrimidine + 2 H(+) = thiamine phosphate + CO2 + diphosphate. (3) 4-methyl-5-(2-phosphooxyethyl)-thiazole + 4-amino-2-methyl-5-(diphosphooxymethyl)pyrimidine + H(+) = thiamine phosphate + diphosphate
- ThiG, Thiazole synthase ThiGH, ThiG subunit (COG2022; EC 2.8.1.10): MFLA_RS13430 (WP_011480853.1, 259 aa)
  [ThiS sulfur-carrier protein]-C-terminal-Gly-aminoethanethioate + 2-iminoacetate + 1-deoxy-D-xylulose 5-phosphate = [ThiS sulfur-carrier protein]-C-terminal Gly-Gly + 2-[(2R,5Z)-2-carboxy-4-methylthiazol-5(2H)-ylidene]ethyl phosphate + 2 H2O + H(+)
- ThiL, Thiamine monophosphate kinase (COG0611; EC 2.7.4.16): MFLA_RS02940 (WP_011478940.1, 318 aa)
  thiamine phosphate + ATP = thiamine diphosphate + ADP
Not found in this genome: ThiI (COG0301), ThiH (COG1060), ThiM (COG2145), ThiN (COG1564), ThiR (COG1992)

Pathway or system: Thiamine biosynthesis.
